MapMan bin: Protein modification > S-nitrosylation
Species: Lotus japonicus
Database: MapMan bin assignment (PLAZA 5.0)
Identifier: 18.7
Parent bin: Protein modification
Child terms with annotated genes: Protein modification > S-nitrosylation > S-nitrosoglutathione reductase (GSNOR) (2); Protein modification > S-nitrosylation > protein-S-nitrosothiol reductase (TRX5) (2)

Protein modification > S-nitrosylation > S-nitrosoglutathione reductase (GSNOR) (2):
Lj1g0003514, Lj5g0019771

Protein modification > S-nitrosylation > protein-S-nitrosothiol reductase (TRX5) (2):
Lj2g0022342 Lj5g0026217
